# Protein biosynthesis > ribosome biogenesis > small ribosomal subunit (SSU) > SSU processome

Organism: Anthoceros agrestis
Source: MapMan bin assignment (PLAZA 5.0)

Protein biosynthesis > ribosome biogenesis > small ribosomal subunit (SSU) > SSU processome > pre-40S ribosomal subunit nuclear assembly (32):
AagrBONN_evm.TU.Sc2ySwM_117.187, AagrBONN_evm.TU.Sc2ySwM_117.301, AagrBONN_evm.TU.Sc2ySwM_117.3282, AagrBONN_evm.TU.Sc2ySwM_228.1021, AagrBONN_evm.TU.Sc2ySwM_228.3131, AagrBONN_evm.TU.Sc2ySwM_228.3905, AagrBONN_evm.TU.Sc2ySwM_228.4292, AagrBONN_evm.TU.Sc2ySwM_228.4581, AagrBONN_evm.TU.Sc2ySwM_228.5273, AagrBONN_evm.TU.Sc2ySwM_228.5299, AagrBONN_evm.TU.Sc2ySwM_228.5300, AagrBONN_evm.TU.Sc2ySwM_228.5327, AagrBONN_evm.TU.Sc2ySwM_228.5554, AagrBONN_evm.TU.Sc2ySwM_228.882, AagrBONN_evm.TU.Sc2ySwM_228.885, AagrBONN_evm.TU.Sc2ySwM_228.888, AagrBONN_evm.TU.Sc2ySwM_228.894, AagrBONN_evm.TU.Sc2ySwM_228.918, AagrBONN_evm.TU.Sc2ySwM_340.243, AagrBONN_evm.TU.Sc2ySwM_340.348, AagrBONN_evm.TU.Sc2ySwM_344.3388, AagrBONN_evm.TU.Sc2ySwM_344.3595, AagrBONN_evm.TU.Sc2ySwM_344.3757, AagrBONN_evm.TU.Sc2ySwM_344.864, AagrBONN_evm.TU.Sc2ySwM_344.90,
AagrBONN_evm.TU.Sc2ySwM_362.1117, AagrBONN_evm.TU.Sc2ySwM_362.1773, AagrBONN_evm.TU.Sc2ySwM_362.2571, AagrBONN_evm.TU.Sc2ySwM_362.274, AagrBONN_evm.TU.Sc2ySwM_368.3154, AagrBONN_evm.TU.Sc2ySwM_369.357, AagrBONN_evm.TU.Sc2ySwM_369.363

Protein biosynthesis > ribosome biogenesis > small ribosomal subunit (SSU) > SSU processome > pre-40S ribosomal subunit nuclear export (6):
- AagrBONN_evm.TU.Sc2ySwM_344.1857
- AagrBONN_evm.TU.Sc2ySwM_344.3799
- AagrBONN_evm.TU.Sc2ySwM_344.2223
- AagrBONN_evm.TU.Sc2ySwM_228.3019
- AagrBONN_evm.TU.Sc2ySwM_344.5330
- AagrBONN_evm.TU.Sc2ySwM_344.1880

Identifier: 17.1.3.2
Parent bin: Protein biosynthesis > ribosome biogenesis > small ribosomal subunit (SSU)
Child terms with annotated genes: Protein biosynthesis > ribosome biogenesis > small ribosomal subunit (SSU) > SSU processome > pre-40S ribosomal subunit nuclear assembly (32); Protein biosynthesis > ribosome biogenesis > small ribosomal subunit (SSU) > SSU processome > pre-40S ribosomal subunit nuclear export (6)
